Organism: Magnetospirillum fulvum. Proteins placed by automatic annotation (unreviewed entries).

Other members. Genes: lspA (SAMN04244559_01901, A0A1H6HK22)

Pathway: lipoprotein biosynthesis (signal peptide cleavage) (protein modification) in Magnetospirillum fulvum.
